Acetoin degradation in Streptomyces liliifuscus

Class: Ketone degradation. Proteins placed by automatic annotation (unreviewed entries).

Other members. Genes: JEQ17_26370 (A0A7T7I7R5)
